# Carotenoid biosynthesis - Amycolatopsis thermalba
KEGG pathway athm00906
Organism: Amycolatopsis thermalba (Prokaryotes > Bacteria > Actinomycetota > Amycolatopsis)
The steps and any description are KEGG's general ones. This genome's genes are matched to them by orthology.
Only part of this genome's gene assignments is listed here.
Class: Metabolism > Metabolism of terpenoids and polyketides

Reactions
15-cis-Phytoene => all-trans-Phytofluene. 15-cis-Phytoene + Acceptor <=> all-trans-Phytofluene + Reduced acceptor (R09692, EC 1.3.99.28, 1.3.99.29, 1.3.99.31). Catalysed by phytoene desaturase: crtI (L1857_19495).
all-trans-Phytofluene => all-trans-zeta-Carotene. all-trans-Phytofluene + Acceptor <=> all-trans-zeta-Carotene + Reduced acceptor (R04787, EC 1.3.99.28, 1.3.99.29, 1.3.99.31). Catalysed by phytoene desaturase: crtI.
all-trans-zeta-Carotene => all-trans-Neurosporene. all-trans-zeta-Carotene + Reduced acceptor + Oxygen <=> all-trans-Neurosporene + 2 H2O + Acceptor (R04798, EC 1.3.99.26, 1.3.99.28, 1.3.99.31). Catalysed by phytoene desaturase: crtI.
all-trans-Neurosporene => Lycopene. all-trans-Neurosporene + Reduced acceptor + Oxygen <=> Lycopene + Acceptor + 2 H2O (R04800, EC 1.3.99.26, 1.3.99.31). Catalysed by phytoene desaturase: crtI.
